Pyridoxal 5'-phosphate biosynthesis in Aspergillus chevalieri

Class: Cofactor biosynthesis. Proteins placed by automatic annotation (unreviewed entries).

Member: pyridoxal 5'-phosphate synthase (glutamine hydrolyzing) (EC 4.3.3.6). Genes: SNZ1 (ACHE_21369A, A0A7R7ZLX9)
  aldehydo-D-ribose 5-phosphate + D-glyceraldehyde 3-phosphate + L-glutamine = pyridoxal 5'-phosphate + L-glutamate + phosphate + 3 H2O + H(+) [RHEA:31507]
